Pathway: Biosynthesis of various plant secondary metabolites - Planococcus faecalis
KEGG pathway pfae00999
Organism: Planococcus faecalis (Prokaryotes > Bacteria > Bacilli > Planococcus)
Genes are placed on KEGG's reference pathway by orthology. The organism may not use every step.
Class: Metabolism > Biosynthesis of other secondary metabolites

## Reactions
- L-Methionine => S-Adenosyl-L-methionine. Orthophosphate + Diphosphate + S-Adenosyl-L-methionine <=> ATP + L-Methionine + H2O (R00177, EC 2.5.1.6). Catalysed by S-adenosylmethionine synthetase: AJGP001_06180.
- 3-Dehydroshikimate => 3,5-Dehydroshikimate. 3-Dehydroshikimate + NADP+ <=> 3,5-Dehydroshikimate + NADPH + H+ (R12885, EC 1.1.1.25). Catalysed by shikimate dehydrogenase: AJGP001_07490.
